# Glycerolipid metabolism - Micrococcus porci
KEGG pathway mpor00561
Organism: Micrococcus porci (Prokaryotes > Bacteria > Actinomycetota > Micrococcus)
Projected from a reference pathway through KEGG orthologs, so not all of it need apply to this organism.
Class: Metabolism > Lipid metabolism

[Reactions]
  1-Acyl-sn-glycerol 3-phosphate => Phosphatidate. Phosphatidate + CoA <=> 1-Acyl-sn-glycerol 3-phosphate + Acyl-CoA (R02241, EC 2.3.1.51). Catalysed by 1-acyl-sn-glycerol-3-phosphate acyltransferase: KW076_07130, KW076_08385.
  sn-Glycerol 3-phosphate => Glycerol. sn-Glycerol 3-phosphate + H2O <=> Glycerol + Orthophosphate (R00841, EC 3.1.3.21). Catalysed by glycerol-1-phosphatase: KW076_06965.
  Glycerol => sn-Glycerol 3-phosphate. ATP + Glycerol <=> ADP + sn-Glycerol 3-phosphate (R00847, EC 2.7.1.30). Catalysed by glycerol kinase: glpK (KW076_02480).
  D-Glyceraldehyde <=> D-Glycerate. D-Glyceraldehyde + NAD+ + H2O <=> D-Glycerate + NADH + H+ (R01752, EC 1.2.1.3). Catalysed by aldehyde dehydrogenase (NAD+): KW076_01415.
  D-Glycerate => 2-Phospho-D-glycerate. D-Glycerate + ATP <=> 2-Phospho-D-glycerate + ADP (R08572, EC 2.7.1.165). Catalysed by glycerate 2-kinase: KW076_05940.
